L-homoserine biosynthesis

Organism: Solanum tuberosum
Source: PotatoCyc table of 20230103 (computationally predicted pathway/genome database)

Identifier: HOMOSERSYN-PWY
Pathway class: Other Amino Acid Biosynthesis
Part of: superpathway of L-isoleucine biosynthesis I; superpathway of L-threonine biosynthesis; superpathway of L-lysine, L-threonine and L-methionine biosynthesis II
Linked pathways: L-homoserine -> L-methionine biosynthesis I -> L-threonine biosynthesis; L-homoserine -> L-threonine biosynthesis -> L-methionine biosynthesis I; L-aspartate -> L-aspartate biosynthesis
Evidence in the reference record: experimental

Summary (from the reference record of this pathway):
General Background: The amino-acid L-aspartate is central to the synthesis of several other amino-acids (see superpathway of lysine, threonine and methionine biosynthesis II), amongst those are L-threonine and L-methionine. Both of these compounds are synthesized from L-homoserine via O-phospho-L-homoserine. The pathway presented here shows the conversion of L-aspartate into O-phospho-L-homoserine. Although this pathway is composed of three catalytic steps, in bacteria and plant, the first (EC 2.7.2.4) and third (EC 1.1.1.3) of these steps are catalyzed by a multifunctional enzyme [PMID 16216875].

Reaction steps:
1. L-aspartate + ATP => L-aspartyl-4-phosphate + ADP (EC 2.7.2.4; ASPARTATEKIN-RXN)
   enzyme: aspartate kinase, encoded by Soltu.DM.01G000350, Soltu.DM.06G021200, Soltu.DM.11G015780
2. L-aspartyl-4-phosphate + NADPH + H+ <=> L-aspartate 4-semialdehyde + phosphate + NADP+ (EC 1.2.1.11; ASPARTATE-SEMIALDEHYDE-DEHYDROGENASE-RXN)
   enzyme: aspartate-semialdehyde dehydrogenase, encoded by Soltu.DM.01G000360
3. L-aspartate 4-semialdehyde + NAD(P)H + H+ => L-homoserine + NAD(P)+ (EC 1.1.1.3; HOMOSERDEHYDROG-RXN)
   enzyme: homoserine dehydrogenase, encoded by Soltu.DM.06G021200, Soltu.DM.09G017830, Soltu.DM.11G015780, Soltu.DM.11G024150, Soltu.DM.11G024160, Soltu.DM.11G024860, Soltu.DM.11G024910, Soltu.DM.11G025000

Genes (10): Soltu.DM.01G000350, Soltu.DM.06G021200, Soltu.DM.11G015780, Soltu.DM.01G000360, Soltu.DM.09G017830, Soltu.DM.11G024150, Soltu.DM.11G024160, Soltu.DM.11G024860, Soltu.DM.11G024910, Soltu.DM.11G025000
